Organism: Panicum hallii
Source: MapMan bin assignment (PLAZA 5.0)

Genes assigned to this bin (5):
Pahal.6G292200, Pahal.2G337700, Pahal.5G103800, Pahal.7G294600, Pahal.4G345200

MapMan bin: Protein homeostasis > protein quality control > cytosolic  Hsp70 chaperone system > nucleotide exchange factor (BAG)
Identifier: 19.1.5.4
Parent bin: Protein homeostasis > protein quality control > cytosolic  Hsp70 chaperone system
